Vesicle trafficking > multi-pathway trafficking regulation > target membrane fusion > regulation > regulatory protein (alpha-SNAP/SEC17)
Zea mays, MapMan bin assignment (MapMan store resource 537)

Identifier: 22.5.3.2.5
Parent bin: Vesicle trafficking > multi-pathway trafficking regulation > target membrane fusion > regulation

Genes assigned to this bin (2):
- LOC100286167 (alpha-soluble NSF attachment protein)
- LOC100282813 (alpha-soluble NSF attachment protein)
